Organism: Haematobacter massiliensis. Proteins placed by automatic annotation (unreviewed entries).

Sub-pathway: (S)-dihydroorotate from bicarbonate
Step 1 of 3: carbamoyl-phosphate synthase (glutamine-hydrolyzing) (EC 6.3.5.5); glutaminase (EC 3.5.1.2). Genes: carA (CN97_11825, A0A086Y7M9)
  hydrogencarbonate + L-glutamine + 2 ATP + H2O = carbamoyl phosphate + L-glutamate + 2 ADP + phosphate + 2 H(+) [RHEA:18633]
  L-glutamine + H2O = L-glutamate + NH4(+) [RHEA:15889]
Step 1 of 3: carbamoyl-phosphate synthase (glutamine-hydrolyzing) (EC 6.3.5.5); carbamoyl-phosphate synthase (ammonia) (EC 6.3.4.16). Genes: carB (CN97_09800, A0A086YAL0)
  hydrogencarbonate + L-glutamine + 2 ATP + H2O = carbamoyl phosphate + L-glutamate + 2 ADP + phosphate + 2 H(+) [RHEA:18633]
  hydrogencarbonate + NH4(+) + 2 ATP = carbamoyl phosphate + 2 ADP + phosphate + 2 H(+) [RHEA:18029]
Step 2 of 3: aspartate carbamoyltransferase (EC 2.1.3.2). Genes: pyrB (CN97_10200, A0A086YAS1)
  carbamoyl phosphate + L-aspartate = N-carbamoyl-L-aspartate + phosphate + H(+) [RHEA:20013]
Step 3 of 3: dihydroorotase (EC 3.5.2.3). Genes: pyrC (CN97_08525, A0A086Y9X3)
  (S)-dihydroorotate + H2O = N-carbamoyl-L-aspartate + H(+) [RHEA:24296]

Sub-pathway: orotate from (S)-dihydroorotate (quinone route)
Step 1 of 1: dihydroorotate dehydrogenase (quinone) (EC 1.3.5.2). Genes: pyrD (CN97_09970, A0A086YAN8)
  (S)-dihydroorotate + a quinone = orotate + a quinol [RHEA:30187]

Sub-pathway: UMP from orotate
Step 1 of 2: orotate phosphoribosyltransferase (EC 2.4.2.10). Genes: pyrE (CN97_08520, A0A086Y9X2)
  orotidine 5'-phosphate + diphosphate = orotate + 5-phospho-alpha-D-ribose 1-diphosphate [RHEA:10380]
Step 2 of 2: orotidine-5'-phosphate decarboxylase (EC 4.1.1.23). Genes: CN97_20305 (A0A086Y131)
  orotidine 5'-phosphate + H(+) = UMP + CO2 [RHEA:11596]

Pathway: UMP biosynthesis via de novo pathway (pyrimidine metabolism) in Haematobacter massiliensis.
